Sulfur metabolism - Arsenophonus nasoniae
KEGG pathway ans00920
Organism: Arsenophonus nasoniae (Prokaryotes > Bacteria > Enterobacteria > Arsenophonus)
Genes are placed on KEGG's reference pathway by orthology. The organism may not use every step.
Class: Metabolism > Energy metabolism

Sulfur is an essential element for life and the metabolism of organic sulfur compounds plays an important role in the global sulfur cycle. Sulfur occurs in various oxidation states ranging from +6 in sulfate to -2 in sulfide (H2S). Sulfate reduction can occur in both an energy consuming assimilatory pathway and an energy producing dissimilatory pathway. The assimilatory pathway, which is found in a wide range of organisms, produces reduced sulfur compounds for the biosynthesis of S-containing amino acids and does not lead to direct excretion of sulfide. In the dissimilatory pathway, which is restricted to obligatory anaerobic bacterial and archaeal lineages, sulfate (or sulfur) is the terminal electron acceptor of the respiratory chain producing large quantities of inorganic sulfide. Both pathways start from the activation of sulfate by reaction with ATP to form adenylyl sulfate (APS). In the assimilatory pathway APS is converted to 3'-phosphoadenylyl sulfate (PAPS) and then reduced to sulfite, and sulfite is further reduced to sulfide by the assimilatory sulfite reductase. In the dissimilatory pathway APS is directly reduced to sulfite, and sulfite is further reduced to sulfide by the dissimilatory sulfite reductase. The capacity for oxidation of sulfur is quite widespread among bacteria and archaea, comprising phototrophs and chemolithoautotrophs. The SOX (sulfur-oxidation) system is a well-known sulfur oxidation pathway and is found in both photosynthetic and non-photosynthetic sulfur-oxidizing bacteria. Green sulfur bacteria and purple sulfur bacteria carry out anoxygenic photosynthesis with reduced sulfur compounds such as sulfide and elemental sulfur, as well as thiosulfate (in some species with the SOX system), as the electron donor for photoautotrophic growth. In some chemolithoautotrophic sulfur oxidizers (such as Thiobacillus denitrificans), it has been suggested that dissimilatory sulfur reduction enzymes operate in the reverse direction, forming a sulfur oxidation pathway from sulfite to APS and then to sulfate.

## Cysteine biosynthesis, serine => cysteine (module M00021, complete in this genome)
Step 1: L-Serine => O-Acetyl-L-serine. L-Serine + Acetyl-CoA <=> O-Acetyl-L-serine + CoA (R00586, EC 2.3.1.30). Catalysed by serine O-acetyltransferase: cysE (ArsFIN_07620).
Step 2: O-Acetyl-L-serine + Hydrogen sulfide => L-Cysteine. O-Acetyl-L-serine + Hydrogen sulfide <=> L-Cysteine + Acetate (R00897, EC 2.5.1.47). Catalysed by cysteine synthase: cysK (ArsFIN_29170).

## Further reactions
  3'-Phosphoadenylyl sulfate => Adenylyl sulfate. 3'-Phosphoadenylyl sulfate + H2O <=> Adenylyl sulfate + Orthophosphate (R00508, EC 3.1.3.7). Catalysed by 3'(2'), 5'-bisphosphate nucleotidase: cysQ (ArsFIN_03880).
  Dimethyl sulfoxide => Dimethyl sulfide. Dimethyl sulfide + Menaquinone + H2O <=> Dimethyl sulfoxide + Menaquinol (R09501, EC 1.8.5.3). Catalysed by anaerobic dimethyl sulfoxide reductase subunit B: dmsB (ArsFIN_16150); anaerobic dimethyl sulfoxide reductase subunit C: ArsFIN_16210.
  Thiosulfate => Sulfite. Thiosulfate + Cyanide ion <=> Sulfite + Thiocyanate (R01931, EC 2.8.1.1). Catalysed by thiosulfate/3-mercaptopyruvate sulfurtransferase: sseA (ArsFIN_15780); thiosulfate sulfurtransferase: glpE_2 (ArsFIN_07970).

## Modules complete in this genome
  Cysteine biosynthesis, serine => cysteine (M00021)
